Organism: Elaeis guineensis. Proteins placed by automatic annotation (unreviewed entries).

Sub-pathway: 2-dehydro-3-deoxy-D-gluconate from pectin
Step 1 of 5: pectinesterase (EC 3.1.1.11). Genes: A1KXH9, LOC105036139 (A0A6I9QIP6), LOC105036856 (A0A6I9QJY0), LOC105036866 (A0A6I9QK97), LOC105037873 (A0A6I9QPC8), LOC105040297 (A0A6I9QTL6), LOC105041982 (A0A6I9QYD3), LOC105041772 (A0A6I9QZI8), LOC105041980 (A0A6I9R044), LOC105040895 (A0A6I9R0A6), LOC105042060 (A0A6I9R0C1), LOC105043598 (A0A6I9R2R9), LOC105041978 (A0A6I9R3T6), LOC105045173 (A0A6I9R740), LOC105045622 (A0A6I9R7X2), LOC105043638 (A0A6I9R968), LOC105046902 (A0A6I9RBR9), LOC105045003 (A0A6I9RD68), LOC105048340 (A0A6I9RNP5), LOC105051739 (A0A6I9RQ79), LOC105053034 (A0A6I9RTJ4), LOC105053029 (A0A6I9RUA4), LOC105052771 (A0A6I9RUC2), LOC105054042 (A0A6I9RWT5), LOC105055655 (A0A6I9S0Q3), LOC105053032 (A0A6I9S2M0), LOC105053334 (A0A6I9S3I2), LOC105056660 (A0A6I9S506), LOC105056661 (A0A6I9S566), LOC105057449 (A0A6I9S6I8), LOC105057769 (A0A6I9S780), LOC105057770 (A0A6I9S842), LOC105058352 (A0A6I9S9P8), LOC105058580 (A0A6I9S9Z6), LOC105058581 (A0A6I9SAA1), LOC105056107 (A0A6I9SB62), LOC105059500 (A0A6I9SCR7), LOC109505904 (A0A6J0PJ30), LOC105051912 (A0A6J0PMN1), LOC105056108 (A0A6J0PQP7)
  [(1->4)-alpha-D-galacturonosyl methyl ester](n) + n H2O = [(1->4)-alpha-D-galacturonosyl](n) + n methanol + n H(+) [RHEA:22380]

Not placed at a step:
Other members. Genes: A1KXJ4, A1KXJ5, LOC105043162 (A0A6I9R1P9), LOC105043158 (A0A6I9R392), LOC105044507 (A0A6I9R6X4), LOC105047925 (A0A6I9RFF3), LOC105046157 (A0A6I9RGR2), LOC105051305 (A0A6I9RPT0), LOC105053031 (A0A6I9RV13), LOC105053623 (A0A6I9RVB1), LOC105055552 (A0A6I9S1Q2), LOC105053626 (A0A6I9S4C2), LOC105059128 (A0A6I9SBZ4), LOC105055538 (A0A6J0PPR0)

Pathway: pectin degradation (glycan metabolism) in Elaeis guineensis.
